# One carbon pool by folate - Denitrobacterium detoxificans
KEGG pathway ddt00670
Organism: Denitrobacterium detoxificans (Prokaryotes > Bacteria > Actinomycetota > Denitrobacterium)
The steps and any description are KEGG's general ones. This genome's genes are matched to them by orthology.
Class: Metabolism > Metabolism of cofactors and vitamins

C1-unit interconversion, prokaryotes (module M00140, complete in this genome):
1. Tetrahydrofolate <=> 5,10-Methylenetetrahydrofolate. 5,10-Methylenetetrahydrofolate + Glycine + H2O <=> Tetrahydrofolate + L-Serine (R00945, EC 2.1.2.1). Catalysed by glycine hydroxymethyltransferase: glyA (AAY81_08185).
2. 5,10-Methylenetetrahydrofolate <=> 5,10-Methenyltetrahydrofolate. 5,10-Methylenetetrahydrofolate + NADP+ <=> 5,10-Methenyltetrahydrofolate + NADPH (R01220, EC 1.5.1.5). Catalysed by methylenetetrahydrofolate dehydrogenase (NADP+) / methenyltetrahydrofolate cyclohydrolase: AAY81_01540.
3. 5,10-Methenyltetrahydrofolate <=> 10-Formyltetrahydrofolate. 5,10-Methenyltetrahydrofolate + H2O <=> 10-Formyltetrahydrofolate + H+ (R01655, EC 3.5.4.9). Catalysed by methylenetetrahydrofolate dehydrogenase (NADP+) / methenyltetrahydrofolate cyclohydrolase: AAY81_01540; methenyltetrahydrofolate cyclohydrolase: AAY81_01535.
4. 10-Formyltetrahydrofolate <=> Tetrahydrofolate. Tetrahydrofolate + Formate + ATP <=> ADP + Orthophosphate + 10-Formyltetrahydrofolate (R00943, EC 6.3.4.3). Catalysed by formate--tetrahydrofolate ligase: AAY81_01530.

Further reactions:
  5-Methyltetrahydrofolate <=> Tetrahydrofolate. 5-Methyltetrahydrofolate + L-Homocysteine <=> Tetrahydrofolate + L-Methionine (R00946, EC 2.1.1.13). Catalysed by 5-methyltetrahydrofolate--homocysteine methyltransferase: AAY81_02930.
  5,10-Methylenetetrahydrofolate <=> Tetrahydrofolate. 5,10-Methylenetetrahydrofolate + dUMP + NADPH + H+ <=> Tetrahydrofolate + dTMP + NADP+ (R06613, EC 2.1.1.148). Catalysed by thymidylate synthase (FAD): AAY81_06720.
  Folinic acid => 5,10-Methenyltetrahydrofolate. ATP + Folinic acid + H+ <=> ADP + Orthophosphate + 5,10-Methenyltetrahydrofolate (R02301, EC 6.3.3.2). Catalysed by 5-formyltetrahydrofolate cyclo-ligase: AAY81_06230.
  5,10-Methenyltetrahydrofolate => Tetrahydrofolate. 5'-Phosphoribosylglycinamide + 5,10-Methenyltetrahydrofolate + H2O <=> 5'-Phosphoribosyl-N-formylglycinamide + Tetrahydrofolate (R04326, EC 2.1.2.2). Catalysed by phosphoribosylglycinamide formyltransferase 1: AAY81_02360.
  10-Formyltetrahydrofolate => Tetrahydrofolate. L-Methionyl-tRNA + 10-Formyltetrahydrofolate <=> Tetrahydrofolate + N-Formylmethionyl-tRNA (R03940, EC 2.1.2.9). Catalysed by methionyl-tRNA formyltransferase: AAY81_06135.
  10-Formyltetrahydrofolate <=> Tetrahydrofolate. 10-Formyltetrahydrofolate + 5'-Phosphoribosylglycinamide <=> Tetrahydrofolate + 5'-Phosphoribosyl-N-formylglycinamide (R04325, EC 2.1.2.2). Catalysed by phosphoribosylglycinamide formyltransferase 1: AAY81_02360.
  10-Formyltetrahydrofolate <=> Tetrahydrofolate. 10-Formyltetrahydrofolate + 1-(5'-Phosphoribosyl)-5-amino-4-imidazolecarboxamide <=> Tetrahydrofolate + 1-(5'-Phosphoribosyl)-5-formamido-4-imidazolecarboxamide (R04560, EC 2.1.2.3). Catalysed by phosphoribosylaminoimidazolecarboxamide formyltransferase / IMP cyclohydrolase: AAY81_02380.

Modules complete in this genome:
  C1-unit interconversion, prokaryotes (M00140)
